A KEGG organism pathway
Organism: Candidatus Phytoplasma oryzae (Prokaryotes > Bacteria > Mycoplasmatota > Phytoplasma)
Genes are placed on KEGG's reference pathway by orthology. The organism may not use every step.
Only part of this genome's gene assignments is listed here.

[Genes]
- PIE28_02255: polyribonucleotide nucleotidyltransferase [K00962; EC 2.7.7.8]
- dnaB (PIE28_00720): replicative DNA helicase [K02314; EC 5.6.2.3]
- dnaB (PIE28_01985): replicative DNA helicase [K02314; EC 5.6.2.3]
- dnaN (PIE28_00685): DNA polymerase III subunit beta [K02338; EC 2.7.7.7]
- ssb (PIE28_00705): single-strand DNA-binding protein [K03111]
- ruvB (PIE28_00875): holliday junction DNA helicase RuvB [K03551; EC 5.6.2.4]
- recU (PIE28_02155): recombination protein U [K03700]
- priA (PIE28_00595): primosomal protein N' (replication factor Y) (superfamily II helicase) [K04066; EC 5.6.2.4]

This pathway is Homologous recombination - Candidatus Phytoplasma oryzae.
KEGG pathway poe03440
Class: Genetic Information Processing > Replication and repair

Homologous recombination (HR) is essential for the accurate repair of DNA double-strand breaks (DSBs), potentially lethal lesions. HR takes place in the late S-G2 phase of the cell cycle and involves the generation of a single-stranded region of DNA, followed by strand invasion, formation of a Holliday junction, DNA synthesis using the intact strand as a template, branch migration and resolution. It is investigated that RecA/Rad51 family proteins play a central role. The breast cancer susceptibility protein Brca2 and the RecQ helicase BLM (Bloom syndrome mutated) are tumor suppressors that maintain genome integrity, at least in part, through HR.
